Pyridoxine 5'-phosphate biosynthesis in Phormidium nigroviride PCC 7112

Class: Cofactor biosynthesis. Proteins placed by automatic annotation (unreviewed entries).

Sub-pathway: pyridoxine 5'-phosphate from D-erythrose 4-phosphate
Step 4 of 5: 4-hydroxythreonine-4-phosphate dehydrogenase (EC 1.1.1.262). Genes: pdxA (Osc7112_0382, K9VBC1)
  4-(phosphooxy)-L-threonine + NAD(+) = 3-amino-2-oxopropyl phosphate + CO2 + NADH [RHEA:32275]
Step 5 of 5: pyridoxine 5'-phosphate synthase (EC 2.6.99.2). Genes: pdxJ (Osc7112_4862, K9VPJ5)
  3-amino-2-oxopropyl phosphate + 1-deoxy-D-xylulose 5-phosphate = pyridoxine 5'-phosphate + phosphate + 2 H2O + H(+) [RHEA:15265]
